A KEGG organism pathway
Organism: Treponema sp. OMZ 838 (Prokaryotes > Bacteria > Spirochaetota > Treponema)
Genes are placed on KEGG's reference pathway by orthology. The organism may not use every step.

Reactions:
- Chloroacetaldehyde => Chloroacetic acid. Chloroacetaldehyde + NAD+ + H2O <=> Chloroacetic acid + NADH + H+ (R05286, EC 1.2.1.3). Catalysed by aldehyde dehydrogenase (NAD+): JO41_08820.
- trans-3-Chloroallyl aldehyde => trans-3-Chloroacrylic acid. trans-3-Chloroallyl aldehyde + H2O <=> trans-3-Chloroacrylic acid + 2 H+ (R05237, EC 1.2.1.3). Catalysed by aldehyde dehydrogenase (NAD+): JO41_08820.
- cis-3-Chloroallyl aldehyde => cis-3-Chloroacrylic acid. cis-3-Chloroallyl aldehyde + H2O <=> cis-3-Chloroacrylic acid + 2 H+ (R05238, EC 1.2.1.3). Catalysed by aldehyde dehydrogenase (NAD+): JO41_08820.

The pathway described above: Chloroalkane and chloroalkene degradation - Treponema sp. OMZ 838
KEGG pathway trm00625
Class: Metabolism > Xenobiotics biodegradation and metabolism
